One subsystem of EMBL GEMs Geobacter sulfurreducens PCA, a genome-scale metabolic model of Geobacter sulfurreducens PCA: 123 reactions and 58 genes.
The model file names no subsystems; reactions are grouped by the subsystem or pathway that their identifiers have in BiGG, VMH, KEGG or MetaCyc, so a group may be only a fragment of its pathway.

1. 1,2 diacylglycerol transport via flipping (periplasm to cytoplasm, n-C12:0)
   1,2-Diacyl-sn-glycerol (didodecanoyl, n-C12:0) [periplasm] -> 1,2-Diacyl-sn-glycerol (didodecanoyl, n-C12:0) [cytosol]

2. 1,2 diacylglycerol transport via flipping (periplasm to cytoplasm, n-C16:1)
   1,2-Diacyl-sn-glycerol (dihexadec-9-enoyl, n-C16:1) [periplasm] -> 1,2-Diacyl-sn-glycerol (dihexadec-9-enoyl, n-C16:1) [cytosol]

3. 2-Acyl-sn-glycero-3-phosphoethanolamine (n-C12:0) transporter via facilitated diffusion (periplasm)
   2-Acyl-sn-glycero-3-phosphoethanolamine (n-C12:0) [periplasm] -> 2-Acyl-sn-glycero-3-phosphoethanolamine (n-C12:0) [cytosol]

4. 2-Acyl-sn-glycero-3-phosphoethanolamine (n-C14:0) transporter via facilitated diffusion (periplasm)
   2-Acyl-sn-glycero-3-phosphoethanolamine (n-C14:0) [periplasm] -> 2-Acyl-sn-glycero-3-phosphoethanolamine (n-C14:0) [cytosol]

5. 2-Acyl-sn-glycero-3-phosphoethanolamine (n-C14:1) transporter via facilitated diffusion (periplasm)
   2-Acyl-sn-glycero-3-phosphoethanolamine (n-C14:1) [periplasm] -> 2-Acyl-sn-glycero-3-phosphoethanolamine (n-C14:1) [cytosol]

6. 2-Acyl-sn-glycero-3-phosphoethanolamine (n-C16:1) transporter via facilitated diffusion (periplasm)
   2-Acyl-sn-glycero-3-phosphoethanolamine (n-C16:1) [periplasm] -> 2-Acyl-sn-glycero-3-phosphoethanolamine (n-C16:1) [cytosol]

7. 2-Acyl-sn-glycero-3-phosphoethanolamine (n-C18:1) transporter via facilitated diffusion (periplasm)
   2-Acyl-sn-glycero-3-phosphoethanolamine (n-C18:1) [periplasm] -> 2-Acyl-sn-glycero-3-phosphoethanolamine (n-C18:1) [cytosol]

8. 2-Acyl-sn-glycero-3-phosphoglycerol (n-C12:0) transporter via facilitated diffusion (periplasm)
   2-Acyl-sn-glycero-3-phosphoglycerol (n-C12:0) [periplasm] -> 2-Acyl-sn-glycero-3-phosphoglycerol (n-C12:0) [cytosol]

9. 2-Acyl-sn-glycero-3-phosphoglycerol (n-C14:0) transporter via facilitated diffusion (periplasm)
   2-Acyl-sn-glycero-3-phosphoglycerol (n-C14:0) [periplasm] -> 2-Acyl-sn-glycero-3-phosphoglycerol (n-C14:0) [cytosol]

10. 2-Acyl-sn-glycero-3-phosphoglycerol (n-C14:1) transporter via facilitated diffusion (periplasm)
   2-Acyl-sn-glycero-3-phosphoglycerol (n-C14:1) [periplasm] -> 2-Acyl-sn-glycero-3-phosphoglycerol (n-C14:1) [cytosol]

11. 2-Acyl-sn-glycero-3-phosphoglycerol (n-C16:0) transporter via facilitated diffusion (periplasm)
   2-Acyl-sn-glycero-3-phosphoglycerol (n-C16:0) [periplasm] -> 2-Acyl-sn-glycero-3-phosphoglycerol (n-C16:0) [cytosol]

12. 2-Acyl-sn-glycero-3-phosphoglycerol (n-C16:1) transporter via facilitated diffusion (periplasm)
   2-Acyl-sn-glycero-3-phosphoglycerol (n-C16:1) [periplasm] -> 2-Acyl-sn-glycero-3-phosphoglycerol (n-C16:1) [cytosol]

13. 2-Acyl-sn-glycero-3-phosphoglycerol (n-C18:0) transporter via facilitated diffusion (periplasm)
   2-Acyl-sn-glycero-3-phosphoglycerol (n-C18:0) [periplasm] -> 2-Acyl-sn-glycero-3-phosphoglycerol (n-C18:0) [cytosol]

14. 2-Acyl-sn-glycero-3-phosphoglycerol (n-C18:1) transporter via facilitated diffusion (periplasm)
   2-Acyl-sn-glycero-3-phosphoglycerol (n-C18:1) [periplasm] -> 2-Acyl-sn-glycero-3-phosphoglycerol (n-C18:1) [cytosol]

15. 2-oxobutanoate transport out via proton symport (periplasm)
   2-Oxobutanoate [cytosol] + H+ [cytosol] -> H+ [periplasm] + 2-Oxobutanoate [periplasm]

16. H+/Isovalerate symport (periplasm)
   H+ [periplasm] + 3-Methylbutanoic acid [periplasm] -> H+ [cytosol] + 3-Methylbutanoic acid [cytosol]
   Genes: NP_951576.1 or NP_952123.4

17. Na+/Isovalerate symport (periplasm)
   Sodium [periplasm] + 3-Methylbutanoic acid [periplasm] -> Sodium [cytosol] + 3-Methylbutanoic acid [cytosol]
   Genes: NP_951576.1 or NP_952123.4

18. 3OXOADPt LPAREN pp RPAREN
   H+ [periplasm] + 3-Oxoadipate [periplasm] <-> H+ [cytosol] + 3-Oxoadipate [cytosol]

19. 4-hydroxybenzoaldehyde transport in via proton symport  (periplasm)
   H+ [periplasm] + 4-Hydroxybenzaldehyde [periplasm] -> H+ [cytosol] + 4-Hydroxybenzaldehyde [cytosol]

20. 4 hydroxyphenylacetate transport in via proton symport periplasm
   H+ [periplasm] + 4-Hydroxyphenylacetate [periplasm] -> H+ [cytosol] + 4-Hydroxyphenylacetate [cytosol]
   Genes: NP_951328.1

21. Acetate reversible transport via proton symport (periplasm)
   Acetate [periplasm] + H+ [periplasm] <-> Acetate [cytosol] + H+ [cytosol]
   Genes: NP_951576.1 or NP_952123.4

22. Na+/Acetate symport (periplasm)
   Acetate [periplasm] + Sodium [periplasm] <-> Acetate [cytosol] + Sodium [cytosol]
   Genes: NP_951576.1 or NP_952123.4

23. D-alanyl-D-alanine (DalaDala) transport via ABC system (periplasm)
   ATP [cytosol] + H2O [cytosol] + D-Alanyl-D-alanine [periplasm] -> ADP [cytosol] + D-Alanyl-D-alanine [cytosol] + H+ [cytosol] + Phosphate [cytosol]
   Genes: NP_952484.1 and NP_952485.1 and NP_952486.1 and NP_953668.1 and NP_953669.1

24. Arsenite transporter via sodium antiport (periplasm)
   Arsenite [cytosol] + Sodium [periplasm] -> Sodium [cytosol] + Arsenite [periplasm]
   Genes: NP_953996.1

25. L-asparate transport via proton symport (3 H) (periplasm)
   L-Aspartate [periplasm] + 3 H+ [periplasm] -> L-Aspartate [cytosol] + 3 H+ [cytosol]
   Genes: NP_953796.1

26. Butanol transport via proton symport (periplasm)
   H+ [periplasm] + Butanol [periplasm] <-> H+ [cytosol] + Butanol [cytosol]

27. Butyrate transport via proton symport, reversible (periplasm)
   Butyrate (n-C4:0) [periplasm] + H+ [periplasm] <-> Butyrate (n-C4:0) [cytosol] + H+ [cytosol]
   Genes: NP_951576.1 or NP_952123.4

28. Butyrate transport via sodium symport (periplasm)
   Butyrate (n-C4:0) [periplasm] + Sodium [periplasm] -> Butyrate (n-C4:0) [cytosol] + Sodium [cytosol]
   Genes: NP_951576.1 or NP_952123.4

29. Benzaldehyde transport in via proton symport (periplasm)
   H+ [periplasm] + Benzaldehyde [periplasm] -> H+ [cytosol] + Benzaldehyde [cytosol]

30. Benzoate transport in via proton symport (periplasm)
   H+ [periplasm] + Benzoate [periplasm] -> H+ [cytosol] + Benzoate [cytosol]

31. Calcium transport via ABC system (periplasm), EC 3.6.3.8
   ATP [cytosol] + H2O [cytosol] + Calcium [periplasm] -> ADP [cytosol] + Calcium [cytosol] + H+ [cytosol] + Phosphate [cytosol]
   Genes: NP_953374.2 or NP_953398.1

32. L-Cysteinylglycine (Cys-Gly) transport via ABC system (periplasm)
   ATP [cytosol] + H2O [cytosol] + Cys-Gly [periplasm] -> ADP [cytosol] + Cys-Gly [cytosol] + H+ [cytosol] + Phosphate [cytosol]
   Genes: NP_952484.1 and NP_952485.1 and NP_952486.1 and NP_953668.1 and NP_953669.1

33. CO2 transporter via diffusion (periplasm)
   CO2 [periplasm] <-> CO2 [cytosol]
   Genes: none (spontaneous)

34. P-cresol transport out via proton antiport (periplasm)
   P-Cresol [cytosol] + H+ [periplasm] -> H+ [cytosol] + P-Cresol [periplasm]

35. Chromate transport via ABC system (periplasm)
   ATP [cytosol] + H2O [cytosol] + Chromate [periplasm] -> ADP [cytosol] + H+ [cytosol] + Phosphate [cytosol] + Chromate [cytosol]
   Genes: NP_952399.1 and NP_952400.2 and NP_952401.1 and NP_952402.1

36. Copper transport via ABC system (periplasm), EC 3.6.3.4
   ATP [cytosol] + H2O [cytosol] + Cu2+ [periplasm] -> ADP [cytosol] + Cu2+ [cytosol] + H+ [cytosol] + Phosphate [cytosol]
   Genes: NP_954026.1 and NP_954027.1 and NP_954028.1

37. L-cysteine uptake via ABC system (periplasm), EC 3.6.3.21
   ATP [cytosol] + H2O [cytosol] + L-Cysteine [periplasm] -> ADP [cytosol] + L-Cysteine [cytosol] + H+ [cytosol] + Phosphate [cytosol]
   Genes: NP_951855.1 and NP_951856.4 and NP_951857.2

38. Ethanol reversible transport via diffusion (periplasm)
   Ethanol [periplasm] <-> Ethanol [cytosol]
   Genes: none (spontaneous)

39. Fatty-acid--CoA ligase (isobutanoate transport via vectoral Co-A coupling)
   ATP [cytosol] + CoA [cytosol] + H+ [periplasm] + Isobutyrate [periplasm] -> AMP [cytosol] + H+ [cytosol] + Diphosphate [cytosol] + Isobutyryl-CoA [cytosol]

40. Iron (III) transport via ABC system (GTP) (periplasm)
   GTP [cytosol] + H2O [cytosol] + Fe3+ [periplasm] -> Fe3+ [cytosol] + GDP [cytosol] + H+ [cytosol] + Phosphate [cytosol]
   Genes: NP_952433.1

41. Enterochelin transport2 via ABC system periplasm
   ATP [cytosol] + Enterochelin [cytosol] + H2O [cytosol] -> ADP [cytosol] + H+ [cytosol] + Phosphate [cytosol] + Enterochelin [periplasm]
   Genes: NP_951338.1

42. Fumarate transport via proton symport (3 H) (periplasm)
   Fumarate [periplasm] + 3 H+ [periplasm] -> Fumarate [cytosol] + 3 H+ [cytosol]
   Genes: NP_953796.1

43. Succinate:fumarate antiporter (periplasm)
   Succinate [cytosol] + Fumarate [periplasm] <-> Fumarate [cytosol] + Succinate [periplasm]
   Genes: NP_953796.1

44. Succintate transport via proton symport (3 H) (periplasm)
   3 H+ [periplasm] + Succinate [periplasm] -> 3 H+ [cytosol] + Succinate [cytosol]
   Genes: NP_953796.1

45. Succinate transport out via proton antiport (periplasm)
   Succinate [cytosol] + H+ [periplasm] -> H+ [cytosol] + Succinate [periplasm]

46. D-galacturonate transport via proton symport, reversible (periplasm)
   D-Galacturonate [periplasm] + H+ [periplasm] <-> D-Galacturonate [cytosol] + H+ [cytosol]

47. D-glucose transport in via proton symport (periplasm)
   D-Glucose [periplasm] + H+ [periplasm] -> D-Glucose [cytosol] + H+ [cytosol]
   Genes: NP_951325.1

48. Glycerol-3-phosphate : phosphate antiporter (periplasm)
   Phosphate [cytosol] + Glycerol 3-phosphate [periplasm] -> Glycerol 3-phosphate [cytosol] + Phosphate [periplasm]

49. Glycolate transport via proton symport, reversible (periplasm)
   Glycolate [periplasm] + H+ [periplasm] <-> Glycolate [cytosol] + H+ [cytosol]
   Genes: NP_951287.1 or NP_952673.1

50. Glycerol transport via channel (periplasm)
   Glycerol [cytosol] <-> Glycerol [periplasm]
   Genes: none (spontaneous)

51. Guanine transport in via proton symport (periplasm)
   Guanine [periplasm] + H+ [periplasm] -> Guanine [cytosol] + H+ [cytosol]
   Genes: NP_952073.1

52. H2O transport via diffusion (periplasm)
   H2O [periplasm] <-> H2O [cytosol]
   Genes: none (spontaneous)

53. Hydrogen transport diffusion (periplasm)
   H2 [periplasm] <-> H2 [cytosol]
   Genes: none (spontaneous)

54. L-histidine transport via ABC system (periplasm), EC 3.6.3.21
   ATP [cytosol] + H2O [cytosol] + L-Histidine [periplasm] -> ADP [cytosol] + H+ [cytosol] + L-Histidine [cytosol] + Phosphate [cytosol]
   Genes: NP_951856.4 and NP_953696.1

55. L-histidine reversible transport via proton symport (periplasm)
   H+ [periplasm] + L-Histidine [periplasm] <-> H+ [cytosol] + L-Histidine [cytosol]

56. Hypoxanthine transport in via proton symport (periplasm)
   H+ [periplasm] + Hypoxanthine [periplasm] -> H+ [cytosol] + Hypoxanthine [cytosol]
   Genes: NP_952073.1

57. L-isoleucine transport via ABC system (periplasm)
   ATP [cytosol] + H2O [cytosol] + L-Isoleucine [periplasm] -> ADP [cytosol] + H+ [cytosol] + L-Isoleucine [cytosol] + Phosphate [cytosol]
   Genes: NP_952780.1 and NP_952781.1 and NP_952782.1 and NP_952783.1 and NP_952784.1

58. KDO(2)-lipid IV A transport via ABC system (periplasm)
   ATP [cytosol] + H2O [cytosol] + KDO(2)-lipid IV(A) [cytosol] -> ADP [cytosol] + H+ [cytosol] + Phosphate [cytosol] + KDO(2)-lipid IV(A) [periplasm]
   Genes: NP_951163.1 or NP_953309.1

59. L-leucine transport via ABC system (periplasm)
   ATP [cytosol] + H2O [cytosol] + L-Leucine [periplasm] -> ADP [cytosol] + H+ [cytosol] + L-Leucine [cytosol] + Phosphate [cytosol]
   Genes: NP_952780.1 and NP_952781.1 and NP_952782.1 and NP_952783.1 and NP_952784.1

60. Malate transport via proton symport (3 H) (periplasm)
   3 H+ [periplasm] + L-Malate [periplasm] -> 3 H+ [cytosol] + L-Malate [cytosol]
   Genes: NP_953796.1

61. Methanol reversible transport via diffusion (periplasm)
   Methanol [periplasm] <-> Methanol [cytosol]
   Genes: none (spontaneous)

62. Methanesulfonate transport via ABC system (periplasm)
   ATP [cytosol] + H2O [cytosol] + Methanesulfonate [periplasm] -> ADP [cytosol] + H+ [cytosol] + Methanesulfonate [cytosol] + Phosphate [cytosol]

63. Nitrogen exchange, diffusion (periplasm)
   Nitrogen [periplasm] <-> Nitrogen [cytosol]

64. Nitrate transport in via proton symport (periplasm)
   H+ [periplasm] + Nitrate [periplasm] -> H+ [cytosol] + Nitrate [cytosol]

65. Oxalate:Formate antiporter (periplasm)
   Formate [cytosol] + Oxalate [periplasm] <-> Oxalate [cytosol] + Formate [periplasm]
   Genes: NP_953536.1

66. Phosphatidate transport via ABC system (n-C12:0, periplasm)
   ATP [cytosol] + H2O [cytosol] + 1,2-didodecanoyl-sn-glycerol 3-phosphate [cytosol] -> ADP [cytosol] + H+ [cytosol] + Phosphate [cytosol] + 1,2-didodecanoyl-sn-glycerol 3-phosphate [periplasm]
   Genes: NP_951163.1 or NP_953309.1

67. Phosphatidate transport via ABC system (n-C14:0, periplasm)
   ATP [cytosol] + H2O [cytosol] + 1,2-ditetradecanoyl-sn-glycerol 3-phosphate [cytosol] -> ADP [cytosol] + H+ [cytosol] + Phosphate [cytosol] + 1,2-ditetradecanoyl-sn-glycerol 3-phosphate [periplasm]
   Genes: NP_951163.1 or NP_953309.1

68. Phosphatidate transport via ABC system (n-C14:1, periplasm)
   ATP [cytosol] + H2O [cytosol] + 1,2-ditetradec-7-enoyl-sn-glycerol 3-phosphate [cytosol] -> ADP [cytosol] + H+ [cytosol] + Phosphate [cytosol] + 1,2-ditetradec-7-enoyl-sn-glycerol 3-phosphate [periplasm]
   Genes: NP_951163.1 or NP_953309.1

69. Phosphatidate transport via ABC system (n-C16:0, periplasm)
   ATP [cytosol] + H2O [cytosol] + 1,2-dihexadecanoyl-sn-glycerol 3-phosphate [cytosol] -> ADP [cytosol] + H+ [cytosol] + Phosphate [cytosol] + 1,2-dihexadecanoyl-sn-glycerol 3-phosphate [periplasm]
   Genes: NP_951163.1 or NP_953309.1

70. Phosphatidate transport via ABC system (n-C16:1, periplasm)
   ATP [cytosol] + H2O [cytosol] + 1,2-dihexadec-9-enoyl-sn-glycerol 3-phosphate [cytosol] -> ADP [cytosol] + H+ [cytosol] + Phosphate [cytosol] + 1,2-dihexadec-9-enoyl-sn-glycerol 3-phosphate [periplasm]
   Genes: NP_951163.1 or NP_953309.1

71. Phosphatidate transport via ABC system (n-C18:0, periplasm)
   ATP [cytosol] + H2O [cytosol] + 1,2-dioctadecanoyl-sn-glycerol 3-phosphate [cytosol] -> ADP [cytosol] + H+ [cytosol] + Phosphate [cytosol] + 1,2-dioctadecanoyl-sn-glycerol 3-phosphate [periplasm]
   Genes: NP_951163.1 or NP_953309.1

72. Phosphatidate transport via ABC system (n-C18:1, periplasm)
   ATP [cytosol] + H2O [cytosol] + 1,2-dioctadec-11-enoyl-sn-glycerol 3-phosphate [cytosol] -> ADP [cytosol] + H+ [cytosol] + Phosphate [cytosol] + 1,2-dioctadec-11-enoyl-sn-glycerol 3-phosphate [periplasm]
   Genes: NP_951163.1 or NP_953309.1

73. Phosphatidylethanolamine transport via ABC system (n-C12:0, periplasm)
   ATP [cytosol] + H2O [cytosol] + Phosphatidylethanolamine (didodecanoyl, n-C12:0) [cytosol] -> ADP [cytosol] + H+ [cytosol] + Phosphate [cytosol] + Phosphatidylethanolamine (didodecanoyl, n-C12:0) [periplasm]
   Genes: NP_951163.1 or NP_953309.1

74. Phosphatidylethanolamine transport via ABC system (n-C14:0, periplasm)
   ATP [cytosol] + H2O [cytosol] + Phosphatidylethanolamine (ditetradecanoyl, n-C14:0) [cytosol] -> ADP [cytosol] + H+ [cytosol] + Phosphate [cytosol] + Phosphatidylethanolamine (ditetradecanoyl, n-C14:0) [periplasm]
   Genes: NP_951163.1 or NP_953309.1

75. Phosphatidylethanolamine transport via ABC system (n-C14:1, periplasm)
   ATP [cytosol] + H2O [cytosol] + Phosphatidylethanolamine (ditetradec-7-enoyl, n-C14:1) [cytosol] -> ADP [cytosol] + H+ [cytosol] + Phosphate [cytosol] + Phosphatidylethanolamine (ditetradec-7-enoyl, n-C14:1) [periplasm]
   Genes: NP_951163.1 or NP_953309.1

76. Phosphatidylethanolamine transport via ABC system (n-C16:0, periplasm)
   ATP [cytosol] + H2O [cytosol] + Phosphatidylethanolamine (dihexadecanoyl, n-C16:0) [cytosol] -> ADP [cytosol] + H+ [cytosol] + Phosphate [cytosol] + Phosphatidylethanolamine (dihexadecanoyl, n-C16:0) [periplasm]
   Genes: NP_951163.1 or NP_953309.1

77. Phosphatidylethanolamine transport via ABC system (n-C16:1, periplasm)
   ATP [cytosol] + H2O [cytosol] + Phosphatidylethanolamine (dihexadec-9enoyl, n-C16:1) [cytosol] -> ADP [cytosol] + H+ [cytosol] + Phosphate [cytosol] + Phosphatidylethanolamine (dihexadec-9enoyl, n-C16:1) [periplasm]
   Genes: NP_951163.1 or NP_953309.1

78. Phosphatidylethanolamine transport via ABC system (n-C18:0, periplasm)
   ATP [cytosol] + H2O [cytosol] + Phosphatidylethanolamine (dioctadecanoyl, n-C18:0) [cytosol] -> ADP [cytosol] + H+ [cytosol] + Phosphate [cytosol] + Phosphatidylethanolamine (dioctadecanoyl, n-C18:0) [periplasm]
   Genes: NP_951163.1 or NP_953309.1

79. Phosphatidylethanolamine transport via ABC system (n-C18:1, periplasm)
   ATP [cytosol] + H2O [cytosol] + Phosphatidylethanolamine (dioctadec-11-enoyl, n-C18:1) [cytosol] -> ADP [cytosol] + H+ [cytosol] + Phosphate [cytosol] + Phosphatidylethanolamine (dioctadec-11-enoyl, n-C18:1) [periplasm]
   Genes: NP_951163.1 or NP_953309.1

80. Phosphatidylglycerol transport via ABC system (n-C12:0, periplasm)
   ATP [cytosol] + H2O [cytosol] + Phosphatidylglycerol (didodecanoyl, n-C12:0) [cytosol] -> ADP [cytosol] + H+ [cytosol] + Phosphate [cytosol] + Phosphatidylglycerol (didodecanoyl, n-C12:0) [periplasm]
   Genes: NP_951163.1 or NP_953309.1

81. Phosphatidylglycerol transport via ABC system (n-C14:0, periplasm)
   ATP [cytosol] + H2O [cytosol] + Phosphatidylglycerol (ditetradecanoyl, n-C14:0) [cytosol] -> ADP [cytosol] + H+ [cytosol] + Phosphate [cytosol] + Phosphatidylglycerol (ditetradecanoyl, n-C14:0) [periplasm]
   Genes: NP_951163.1 or NP_953309.1

82. Phosphatidylglycerol transport via ABC system (n-C14:1, periplasm)
   ATP [cytosol] + H2O [cytosol] + Phosphatidylglycerol (ditetradec-7-enoyl, n-C14:1) [cytosol] -> ADP [cytosol] + H+ [cytosol] + Phosphate [cytosol] + Phosphatidylglycerol (ditetradec-7-enoyl, n-C14:1) [periplasm]
   Genes: NP_951163.1 or NP_953309.1

83. Phosphatidylglycerol transport via ABC system (n-C16:0, periplasm)
   ATP [cytosol] + H2O [cytosol] + Phosphatidylglycerol (dihexadecanoyl, n-C16:0) [cytosol] -> ADP [cytosol] + H+ [cytosol] + Phosphate [cytosol] + Phosphatidylglycerol (dihexadecanoyl, n-C16:0) [periplasm]
   Genes: NP_951163.1 or NP_953309.1

84. Phosphatidylglycerol transport via ABC system (n-C16:1, periplasm)
   ATP [cytosol] + H2O [cytosol] + Phosphatidylglycerol (dihexadec-9-enoyl, n-C16:1) [cytosol] -> ADP [cytosol] + H+ [cytosol] + Phosphate [cytosol] + Phosphatidylglycerol (dihexadec-9-enoyl, n-C16:1) [periplasm]
   Genes: NP_951163.1 or NP_953309.1

85. Phosphatidylglycerol transport via ABC system (n-C18:0, periplasm)
   ATP [cytosol] + H2O [cytosol] + Phosphatidylglycerol (dioctadecanoyl, n-C18:0) [cytosol] -> ADP [cytosol] + H+ [cytosol] + Phosphate [cytosol] + Phosphatidylglycerol (dioctadecanoyl, n-C18:0) [periplasm]
   Genes: NP_951163.1 or NP_953309.1

86. Phosphatidylglycerol transport via ABC system (n-C18:1, periplasm)
   ATP [cytosol] + H2O [cytosol] + Phosphatidylglycerol (dioctadec-11-enoyl, n-C18:1) [cytosol] -> ADP [cytosol] + H+ [cytosol] + Phosphate [cytosol] + Phosphatidylglycerol (dioctadec-11-enoyl, n-C18:1) [periplasm]
   Genes: NP_951163.1 or NP_953309.1

87. Phosphatidylglycerophosphate transport via ABC system (n-C12:0, periplasm)
   ATP [cytosol] + H2O [cytosol] + Phosphatidylglycerophosphate (didodecanoyl, n-C12:0) [cytosol] -> ADP [cytosol] + H+ [cytosol] + Phosphate [cytosol] + Phosphatidylglycerophosphate (didodecanoyl, n-C12:0) [periplasm]
   Genes: NP_951163.1 or NP_953309.1

88. Phosphatidylglycerophosphate transport via ABC system (n-C14:0, periplasm)
   ATP [cytosol] + H2O [cytosol] + Phosphatidylglycerophosphate (ditetradecanoyl, n-C14:0) [cytosol] -> ADP [cytosol] + H+ [cytosol] + Phosphate [cytosol] + Phosphatidylglycerophosphate (ditetradecanoyl, n-C14:0) [periplasm]
   Genes: NP_951163.1 or NP_953309.1

89. Phosphatidylglycerophosphate transport via ABC system (n-C14:1, periplasm)
   ATP [cytosol] + H2O [cytosol] + Phosphatidylglycerophosphate (ditetradec-7-enoyl, n-C14:1) [cytosol] -> ADP [cytosol] + H+ [cytosol] + Phosphate [cytosol] + Phosphatidylglycerophosphate (ditetradec-7-enoyl, n-C14:1) [periplasm]
   Genes: NP_951163.1 or NP_953309.1

90. Phosphatidylglycerophosphate transport via ABC system (n-C16:0, periplasm)
   ATP [cytosol] + H2O [cytosol] + Phosphatidylglycerophosphate (dihexadecanoyl, n-C16:0) [cytosol] -> ADP [cytosol] + H+ [cytosol] + Phosphate [cytosol] + Phosphatidylglycerophosphate (dihexadecanoyl, n-C16:0) [periplasm]
   Genes: NP_951163.1 or NP_953309.1

91. Phosphatidylglycerophosphate transport via ABC system (n-C16:1, periplasm)
   ATP [cytosol] + H2O [cytosol] + Phosphatidylglycerophosphate (dihexadec-9-enoyl, n-C16:1) [cytosol] -> ADP [cytosol] + H+ [cytosol] + Phosphate [cytosol] + Phosphatidylglycerophosphate (dihexadec-9-enoyl, n-C16:1) [periplasm]
   Genes: NP_951163.1 or NP_953309.1

92. Phosphatidylglycerophosphate transport via ABC system (n-C18:0, periplasm)
   ATP [cytosol] + H2O [cytosol] + Phosphatidylglycerophosphate (dioctadecanoyl, n-C18:0) [cytosol] -> ADP [cytosol] + H+ [cytosol] + Phosphate [cytosol] + Phosphatidylglycerophosphate (dioctadecanoyl, n-C18:0) [periplasm]
   Genes: NP_951163.1 or NP_953309.1

93. Phosphatidylglycerophosphate transport via ABC system (n-C18:1, periplasm)
   ATP [cytosol] + H2O [cytosol] + Phosphatidylglycerophosphate (dioctadec-11-enoyl, n-C18:1) [cytosol] -> ADP [cytosol] + H+ [cytosol] + Phosphate [cytosol] + Phosphatidylglycerophosphate (dioctadec-11-enoyl, n-C18:1) [periplasm]
   Genes: NP_951163.1 or NP_953309.1

94. Phosphate transport in via three Na+ symporter (periplasm)
   3 Sodium [periplasm] + Phosphate [periplasm] -> 3 Sodium [cytosol] + Phosphate [cytosol]
   Genes: NP_952792.1

95. Inorganic diphosphatase (one proton translocation) (periplasm), EC 3.6.1.1
   H2O [cytosol] + Diphosphate [cytosol] -> 2 Phosphate [cytosol] + H+ [periplasm]
   Genes: NP_954331.1

96. H+/Propionate symporter (periplasm)
   H+ [periplasm] + Propionate (n-C3:0) [periplasm] -> H+ [cytosol] + Propionate (n-C3:0) [cytosol]
   Genes: NP_951576.1 or NP_952123.4

97. Na+/Propionate symporter (periplasm)
   Sodium [periplasm] + Propionate (n-C3:0) [periplasm] -> Sodium [cytosol] + Propionate (n-C3:0) [cytosol]
   Genes: NP_951576.1 or NP_952123.4

98. Propanol transport in via proton symport (periplasm)
   H+ [periplasm] + 1-Propanol [periplasm] -> H+ [cytosol] + 1-Propanol [cytosol]

99. L-Prolinylglycine (Pro-Gly) transport via ABC system (periplasm)
   ATP [cytosol] + H2O [cytosol] + L-Prolinylglycine [periplasm] -> ADP [cytosol] + H+ [cytosol] + Phosphate [cytosol] + L-Prolinylglycine [cytosol]
   Genes: NP_952484.1 and NP_952485.1 and NP_952486.1 and NP_953668.1 and NP_953669.1

100. Pyruvate reversible transport via proton symport (periplasm)
   H+ [periplasm] + Pyruvate [periplasm] <-> H+ [cytosol] + Pyruvate [cytosol]
   Genes: NP_951576.1 or NP_952123.4

101. Pyruvate transport via sodium symport
   Sodium [periplasm] + Pyruvate [periplasm] -> Sodium [cytosol] + Pyruvate [cytosol]
   Genes: NP_951576.1 or NP_952123.4

102. Salmochelin S4 transport via ABC system periplasm
   ATP [cytosol] + H2O [cytosol] + Salmochelin-S4 [cytosol] -> ADP [cytosol] + H+ [cytosol] + Phosphate [cytosol] + Salmochelin-S4 [periplasm]
   Genes: NP_951338.1

103. Sulfite transport via ABC system (periplasm)
   ATP [cytosol] + H2O [cytosol] + Sulfite [periplasm] -> ADP [cytosol] + H+ [cytosol] + Phosphate [cytosol] + Sulfite [cytosol]
   Genes: NP_952399.1 and NP_952400.2 and NP_952401.1 and NP_952402.1

104. D Tartrate facilitated transport periplasm
   D-tartrate [periplasm] <-> D-tartrate [cytosol]

105. D-tartrate transport via proton symport (3 H) (periplasm)
   3 H+ [periplasm] + D-tartrate [periplasm] -> 3 H+ [cytosol] + D-tartrate [cytosol]
   Genes: NP_953796.1

106. UHBZ1t LPAREN pp RPAREN
   H+ [periplasm] + 4-Hydroxybenzoate [periplasm] <-> 4-Hydroxybenzoate [cytosol] + H+ [cytosol]

107. L-valine transport via ABC system (periplasm)
   ATP [cytosol] + H2O [cytosol] + L-Valine [periplasm] -> ADP [cytosol] + H+ [cytosol] + Phosphate [cytosol] + L-Valine [cytosol]
   Genes: NP_952780.1 and NP_952781.1 and NP_952782.1 and NP_952783.1 and NP_952784.1

108. L-arginine transport via ABC system (periplasm), EC 3.6.3.21
   ATP [cytosol] + H2O [cytosol] + L-Arginine [periplasm] -> ADP [cytosol] + L-Arginine [cytosol] + H+ [cytosol] + Phosphate [cytosol]
   Genes: NP_951856.4 and NP_953696.1

109. L-arginine transport out via proton antiport (cytoplasm to periplasm)
   L-Arginine [cytosol] + H+ [periplasm] -> H+ [cytosol] + L-Arginine [periplasm]
   Genes: NP_953821.1

110. Arsenate reversible transport via symport (periplasm)
   H+ [periplasm] + Arsenate [periplasm] <-> Arsenate [cytosol] + H+ [cytosol]
   Genes: NP_951448.1

111. Arsenate transporter via sodium antiport (periplasm)
   Arsenate [cytosol] + Sodium [periplasm] -> Sodium [cytosol] + Arsenate [periplasm]
   Genes: NP_953996.1

112. Cadmium (Cd+2) transport out via proton antiport (periplasm)
   Cadmium [cytosol] + H+ [periplasm] + Potassium [periplasm] -> H+ [cytosol] + Potassium [cytosol] + Cadmium [periplasm]
   Genes: (NP_951546.1 and NP_951885.2 and NP_951886.1 and NP_951887.1) or (NP_951546.1 and NP_952383.2 and NP_952384.1 and NP_952385.1) or (NP_951885.2 and NP_951886.1 and NP_951887.1 and NP_953658.1) or (NP_952383.2 and NP_952384.1 and NP_952385.1 and NP_953658.1)

113. Ammonium transport out via K+ antiport (periplasm)
   Potassium [cytosol] + Ammonium [periplasm] -> Ammonium [cytosol] + Potassium [periplasm]
   Genes: NP_951994.1 or NP_952274.1

114. Cobalt transport out via proton antiporter (periplasm)
   Co2+ [cytosol] + H+ [periplasm] + Potassium [periplasm] -> H+ [cytosol] + Potassium [cytosol] + Co2+ [periplasm]
   Genes: (NP_951546.1 and NP_951885.2 and NP_951886.1 and NP_951887.1) or (NP_951546.1 and NP_952383.2 and NP_952384.1 and NP_952385.1) or (NP_951885.2 and NP_951886.1 and NP_951887.1 and NP_953658.1) or (NP_952383.2 and NP_952384.1 and NP_952385.1 and NP_953658.1)

115. Iron(II) transport out via antiport (periplasm)
   Fe2+ [cytosol] + H+ [periplasm] + Potassium [periplasm] -> H+ [cytosol] + Potassium [cytosol] + Fe2+ [periplasm]
   Genes: (NP_951546.1 and NP_951885.2 and NP_951886.1 and NP_951887.1) or (NP_951546.1 and NP_952383.2 and NP_952384.1 and NP_952385.1) or (NP_951885.2 and NP_951886.1 and NP_951887.1 and NP_953658.1) or (NP_952383.2 and NP_952384.1 and NP_952385.1 and NP_953658.1)

116. Iron (II) transport via ABC system (GTP) (periplasm)
   GTP [cytosol] + H2O [cytosol] + Fe2+ [periplasm] -> Fe2+ [cytosol] + GDP [cytosol] + H+ [cytosol] + Phosphate [cytosol]
   Genes: NP_952433.1

117. H+/K+ gastric/non-gastric P-ATPase and ABC ATPase (periplasm), EC 3.6.3.12
   ATP [cytosol] + H2O [cytosol] + Potassium [periplasm] -> ADP [cytosol] + Potassium [cytosol] + Phosphate [cytosol] + H+ [periplasm]
   Genes: NP_953526.1 and NP_953527.1 and NP_953528.1

118. Nickel transport out via antiport (periplasm)
   Nickel [cytosol] + H+ [periplasm] + Potassium [periplasm] -> H+ [cytosol] + Potassium [cytosol] + Nickel [periplasm]
   Genes: (NP_951546.1 and NP_951885.2 and NP_951886.1 and NP_951887.1) or (NP_951546.1 and NP_952383.2 and NP_952384.1 and NP_952385.1) or (NP_951885.2 and NP_951886.1 and NP_951887.1 and NP_953658.1) or (NP_952383.2 and NP_952384.1 and NP_952385.1 and NP_953658.1)

119. Zinc transport out via antiport (periplasm)
   Zinc [cytosol] + H+ [periplasm] + Potassium [periplasm] -> H+ [cytosol] + Potassium [cytosol] + Zinc [periplasm]
   Genes: (NP_951546.1 and NP_951885.2 and NP_951886.1 and NP_951887.1) or (NP_951546.1 and NP_952383.2 and NP_952384.1 and NP_952385.1) or (NP_951885.2 and NP_951886.1 and NP_951887.1 and NP_953658.1) or (NP_952383.2 and NP_952384.1 and NP_952385.1 and NP_953658.1)

120. Indole transport via proton symport, irreversible (periplasm)
   H+ [cytosol] + Indole [cytosol] -> H+ [periplasm] + Indole [periplasm]
   Genes: NP_953742.1 or (NP_953741.1 and NP_953742.1) or (NP_952533.1 and NP_953741.1 and NP_953742.1)

121. Indole transport via proton symport, reversible (periplasm)
   H+ [periplasm] + Indole [periplasm] <-> H+ [cytosol] + Indole [cytosol]

122. L-lysine transport via ABC system (periplasm), EC 3.6.3.21
   ATP [cytosol] + H2O [cytosol] + L-Lysine [periplasm] -> ADP [cytosol] + H+ [cytosol] + L-Lysine [cytosol] + Phosphate [cytosol]
   Genes: NP_951856.4 and NP_953696.1

123. L-lysine transport out via proton antiport (cytoplasm to periplasm)
   L-Lysine [cytosol] + H+ [periplasm] -> H+ [cytosol] + L-Lysine [periplasm]
   Genes: NP_952247.1 or NP_953821.1

Genes: NP_951576.1, NP_952123.4, NP_951328.1, NP_952484.1, NP_952485.1, NP_952486.1, NP_953668.1, NP_953669.1, NP_951856.4, NP_953696.1, NP_953821.1, NP_953996.1, NP_951448.1, NP_953796.1, NP_953374.2, NP_953398.1, NP_951546.1, NP_951885.2, NP_951886.1, NP_951887.1, NP_952383.2, NP_952384.1, NP_952385.1, NP_953658.1, NP_952399.1, NP_952400.2, NP_952401.1, NP_952402.1, NP_954026.1, NP_954027.1, NP_954028.1, NP_951855.1, NP_951857.2, NP_952433.1, NP_951338.1, NP_951325.1, NP_951287.1, NP_952673.1, NP_952073.1, NP_953526.1, NP_953527.1, NP_953528.1, NP_952780.1, NP_952781.1, NP_952782.1, NP_952783.1, NP_952784.1, NP_953742.1, NP_953741.1, NP_952533.1, NP_951163.1, NP_953309.1, NP_952247.1, NP_951994.1, NP_952274.1, NP_953536.1, NP_952792.1, NP_954331.1

Subsystem: Transport, Inner Membrane